# Vesicle trafficking > post-Golgi trafficking > vesicle tethering > RAB5-RAB7-dependent pathway > RAB5 plant-specific effector (PUF2)

Organism: Citrus clementina
Source: MapMan bin assignment (PLAZA 5.0)

Genes assigned to this bin (1):
- LOC18045692 (uncharacterized protein At3g49055)

Identifier: 22.3.4.5.4
Parent bin: Vesicle trafficking > post-Golgi trafficking > vesicle tethering > RAB5-RAB7-dependent pathway
